L-lysine biosynthesis via DAP pathway in Bacteroides nordii CL02T12C05

Class: Amino-acid biosynthesis. Proteins placed by automatic annotation (unreviewed entries).

Sub-pathway: (S)-tetrahydrodipicolinate from L-aspartate
Step 1 of 4: aspartate kinase (EC 2.7.2.4). Genes: HMPREF1068_03522 (I8X5A9)
  L-aspartate + ATP = 4-phospho-L-aspartate + ADP [RHEA:23776]
Step 1 of 4: aspartate kinase (EC 2.7.2.4); homoserine dehydrogenase (EC 1.1.1.3). Genes: HMPREF1068_00932 (I8XUN9)
  L-aspartate + ATP = 4-phospho-L-aspartate + ADP [RHEA:23776]
  L-homoserine + NADP(+) = L-aspartate 4-semialdehyde + NADPH + H(+) [RHEA:15761]
  L-homoserine + NAD(+) = L-aspartate 4-semialdehyde + NADH + H(+) [RHEA:15757]
Step 2 of 4: aspartate-semialdehyde dehydrogenase (EC 1.2.1.11). Genes: asd (HMPREF1068_00712, I8XTZ1)
  L-aspartate 4-semialdehyde + phosphate + NADP(+) = 4-phospho-L-aspartate + NADPH + H(+) [RHEA:24284]
Step 3 of 4: 4-hydroxy-tetrahydrodipicolinate synthase (EC 4.3.3.7). Genes: dapA (HMPREF1068_02606, I8XIX4)
  L-aspartate 4-semialdehyde + pyruvate = (2S,4S)-4-hydroxy-2,3,4,5-tetrahydrodipicolinate + H2O + H(+) [RHEA:34171]

Sub-pathway: DL-2,6-diaminopimelate from (S)-tetrahydrodipicolinate
Step 1 of 1: diaminopimelate dehydrogenase (EC 1.4.1.16). Genes: HMPREF1068_03773 (I8X2M8)
  meso-2,6-diaminopimelate + NADP(+) + H2O = (S)-2-amino-6-oxoheptanedioate + NH4(+) + NADPH + H(+) [RHEA:13561]

Sub-pathway: LL-2,6-diaminopimelate from (S)-tetrahydrodipicolinate (aminotransferase route)
Step 1 of 1: LL-diaminopimelate aminotransferase (EC 2.6.1.83). Genes: dapL (HMPREF1068_02026, I9GZ94)
  (2S,6S)-2,6-diaminopimelate + 2-oxoglutarate = (S)-2,3,4,5-tetrahydrodipicolinate + L-glutamate + H2O + H(+) [RHEA:23988]

Sub-pathway: DL-2,6-diaminopimelate from LL-2,6-diaminopimelate
Step 1 of 1: diaminopimelate epimerase (EC 5.1.1.7). Genes: dapF (HMPREF1068_02027, I8XNL2)
  (2S,6S)-2,6-diaminopimelate = meso-2,6-diaminopimelate [RHEA:15393]

Sub-pathway: L-lysine from DL-2,6-diaminopimelate
Step 1 of 1: diaminopimelate decarboxylase (EC 4.1.1.20). Genes: lysA (HMPREF1068_03523, I9RSL9)
  meso-2,6-diaminopimelate + H(+) = L-lysine + CO2 [RHEA:15101]
